Organism: Flavobacterium enshiense DK69. Proteins placed by automatic annotation (unreviewed entries).

Sub-pathway: 3-deoxy-D-manno-octulosonate from D-ribulose 5-phosphate
Step 2 of 3: 3-deoxy-8-phosphooctulonate synthase (EC 2.5.1.55). Genes: Q767_10770 (V6S7B5)
  D-arabinose 5-phosphate + phosphoenolpyruvate + H2O = 3-deoxy-alpha-D-manno-2-octulosonate-8-phosphate + phosphate [RHEA:14053]

Pathway: 3-deoxy-D-manno-octulosonate biosynthesis (carbohydrate biosynthesis) in Flavobacterium enshiense DK69.
